AGORA2 Enterococcus faecalis PC1 1, a genome-scale metabolic model of Enterococcus faecalis PC1 1: subsystems with one or two reactions

- L-3-Cyanoalanine + 2 H+ <-> 3-Aminopropiononitrile + CO2 in the cytosol. 3-cyano-L-alanine carboxy-lyase (3-aminopropiononitrile-forming), encoded by WP_002355939.1.
- (Z)-Phenylacetaldehyde oxime <-> Benzyl cyanide + H2O in the cytosol. (Z)-phenylacetaldehyde-oxime hydro-lyase, encoded by CUI_RS14210 or WP_002355728.1.
Subsystem: Cyanoamino acid metabolism

- 3-hydroxypropanoyl-CoA(4-) <-> H2O + acryloyl-CoA(4-) in the cytosol. 3-Hydroxypropionyl-CoA hydro-lyase, encoded by WP_002357164.1.
Subsystem: Carbon fixation pathways in prokaryotes

- 4-nitrophenyl phosphate(2-) + H2O -> H+ + phosphate + 4-Hydroxynitrobenzene, p-Nitrophenol in the cytosol. 4-Nitrophenyl phosphate phosphohydrolase (EC 3.1.3.1, 3.1.3.2, 3.1.3.41), encoded by WP_002391247.1 or CUI_RS04210 or WP_002371818.1 or WP_002361977.1.
Subsystem: Aminobenzoate degradation

- Acetyl-CoA + Pseudotropine <-> Acetylpseudotropine + CoA in the cytosol. acetyl-CoA:pseudotropine O-acetyltransferase, encoded by CUI_RS15950.
- Acyl coenzyme A + Pseudotropine <-> CoA + H+ + O-Acylpseudotropine in the cytosol. acyl-CoA:pseudotropine O-acyltransferase, encoded by CUI_RS15950.
Subsystem: Tropane, piperidine and pyridine alkaloid biosynthesis

- Biuret + H2O <-> Allophanate + Ammonium in the cytosol. biuret amidohydrolase, encoded by CUI_RS07890 or CUI_RS08955 or WP_002354981.1 or WP_002371656.1.
- Biuret + H2O + H+ <-> CO2 + Ammonium + Urea in the cytosol. Biuret amidohydrolase, encoded by CUI_RS07890 or WP_002354981.1 or WP_002371656.1 or CUI_RS08955.
Subsystem: Atrazine degradation

- (3S)-Citryl-CoA <-> Acetyl-CoA + H+ + Oxaloacetate in the cytosol. (3S)-citryl-CoA oxaloacetate-lyase (acetyl-CoA-forming), encoded by WP_002402062.1.
- 2-Oxobutanoate + CO2 <-> H+ + Methyloxaloacetate in the cytosol. methyloxaloacetate carboxy-lyase (2-oxobutanoate-forming), encoded by WP_002358822.1 or CUI_RS14450.
Subsystem: C5-branched dibasic acid metabolism

- trans-caffeate + H+ <-> 3,4-Dihydroxystyrene + CO2 in the cytosol. Caffeate carboxy-lyase, encoded by WP_002355939.1.
Subsystem: Caffeine metabolism

- 4-Methylmuconolactone <-> 3-Methylmuconolactone in the cytosol. 4-Carboxymethyl-4-methylbut-2-en-1,4-olide methylmutase, encoded by WP_002357268.1.
Subsystem: Toluene degradation

- 2,3-Dimethylmalate <-> Propionate + Pyruvate in the cytosol. 2,3-Dimethylmalate pyruvate-lyase, encoded by WP_002361188.1.
Subsystem: Nicotine degradation

- (4R,5S)-4,5,6-trihydroxy-2,3-dioxohexanoate + H2O -> CO2 + L-lyxonate in the cytosol. 2, 3-Dioxo-L-Gulonate Decarboxylase (L-Lyxonate-Forming) (EC 4.1.1.-), encoded by WP_002355939.1.
- (4R,5S)-4,5,6-trihydroxy-2,3-dioxohexanoate + H2O -> CO2 + L-xylonate in the cytosol. 2, 3-Dioxo-L-Gulonate Decarboxylase (L-Xylonate-Forming) (EC 4.1.1.-), encoded by WP_002355939.1.
Subsystem: Vitamin C metabolism

- H2O + Lactulose -> D-Fructose + D-Galactose in the cytosol. B-galactosidase (Lactulose), encoded by 702448.3.1961_15.peg or 702448.3.634_14.peg or 702448.3.635_13.peg or 702448.3.636_13.peg.
Subsystem: Heparan sulfate degradation

- Geranyl diphosphate + H2O <-> (3R)-Linalool + Diphosphate in the cytosol. geranyl-diphosphate diphosphate-lyase [(3R)-linalool-forming], encoded by CUI_RS10560 or WP_002355823.1.
- H2O + NAD+ + trans-Citral <-> Geranic acid + 2 H+ + NADH in the cytosol. geranial:NAD+ oxidoreductase, encoded by CUI_RS13390 or WP_002381968.1.
Subsystem: Geraniol degradation

- L-Glutamyl-tRNA(Glu) + H+ + NADPH -> L-Glutamate 1-semialdehyde + NADP+ + tRNA (Glu) in the cytosol. glutamyl-tRNA reductase (EC 1.2.1.70), no gene assigned.
- ATP + L-glutamate + tRNA (Glu) -> AMP + L-Glutamyl-tRNA(Glu) + Diphosphate in the cytosol. Glutamyl-tRNA synthetase (EC 6.1.1.17), encoded by CUI_RS07995.
Subsystem: tRNA Charging

- GTP + H2O -> 7,8-dihydroneopterin 3-triphosphate(4-) + Formate + H+ in the cytosol. GTP Cyclohydrolase I (EC 3.5.4.16), encoded by CUI_RS11610 or (WP_002399327.1 or CUI_RS13580).
Subsystem: Tetrahydrobiopterin metabolism

- 2-Hydroxy-3-carboxy-6-oxo-7-methylocta-2,4-dienoate + H+ <-> 2-Hydroxy-6-oxo-7-methylocta-2,4-dienoate + CO2 in the cytosol. 2-Hydroxy-3-carboxy-6-oxo-7-methylocta-2,4-dienoate carboxy-lyase, encoded by WP_002355939.1.
Subsystem: Xylene degradation

- gibberellin A1(1-) + H2O -> GA2 + D-Galactose in the cytosol. Beta-Galactosidase (EC 3.2.1.23), encoded by WP_002371930.1 or CUI_RS09185 or WP_002391238.1.
Subsystem: Glycosphingolipid metabolism

- H2O + Isochorismate -> 2,3-Dihydro-2,3-dihydroxybenzoate + Pyruvate in the cytosol. isochorismatase (EC 3.3.2.1), encoded by WP_002360970.1 or CUI_RS09060.
Subsystem: Biosynthesis of siderophore group nonribosomal peptides

- CTP + 3-Deoxy-D-manno-2-octulosonate -> CMP-3-deoxy-D-manno-octulosonate + Diphosphate in the cytosol. 3-deoxy-manno-octulosonate cytidylyltransferase (EC 2.7.7.38), encoded by CUI_RS03430 or WP_002359680.1.
- dTDP-4-dehydro-6-deoxy-L-mannose(2-) + H+ + NADPH <-> dTDP-L-rhamnose + NADP+ in the cytosol. dTDP-4-dehydrorhamnose reductase, reversible (EC 1.1.1.133), encoded by CUI_RS03270 or CUI_RS03270.
Subsystem: Lipopolysaccharide biosynthesis

- Protein serine <-> [Protein]-D-serine in the cytosol. [Protein]-L-serine epimerase, encoded by CUI_RS12860 or WP_002388806.1.
- ATP + Protein histidine -> ADP + H+ + Protein N-pros-phosphohistidine in the cytosol. ATP:protein-L-histidine N(pi)-phosphotransferase, encoded by WP_002357064.1 or CUI_RS09290.
Subsystem: Histone phosphorylation

- cis-2-Methyl-5-isopropylhexa-2,5-dienal + H2O + NAD+ <-> cis-2-Methyl-5-isopropylhexa-2,5-dienoic acid + 2 H+ + NADH in the cytosol. cis-2-Methyl-5-isopropylhexa-2,5-dienal dehydrogenase, encoded by WP_002381968.1 or CUI_RS13390.
- H2O + NAD+ + trans-2-Methyl-5-isopropylhexa-2,5-dienal <-> 2 H+ + NADH + trans-2-Methyl-5-isopropylhexa-2,5-dienoic acid in the cytosol. trans-2-Methyl-5-isopropylhexa-2,5-dienal dehydrogenase, encoded by WP_002381968.1 or CUI_RS13390.
Subsystem: Limonene and pinene degradation

- H2O + N-Methyl-2-oxoglutaramate <-> 2-Oxoglutarate + methylammonium in the cytosol. N-Methyl-2-oxoglutaramate methylamidohydrolase, encoded by WP_002393064.1 or WP_002361263.1 or WP_002365352.1.
Subsystem: Primary amine metabolism

- Acetaldehyde + CO2 -> H+ + 3-oxopropanoate in the cytosol. 3-oxopropanoate synthase (EC 4.1.1.-), encoded by WP_002355939.1.
Subsystem: Chloroalkane and chloroalkene degradation

- H+ + Oxaloacetate -> CO2 + Pyruvate in the cytosol. Oxaloacetate Decarboxylase (EC 1.1.1.38, 1.1.1.40, 4.1.1.-, 4.1.1.3), encoded by CUI_RS14060 or CUI_RS14100 or CUI_RS14095 or CUI_RS14055 or (WP_002358822.1 or CUI_RS14450).
- ATP + D-glycerate -> 3-Phospho-D-glycerate + ADP + H+ in the cytosol. ATP:(R)-Glycerate 3-Phosphotransferase Ec:2.7.1.31, encoded by WP_002356517.1 or CUI_RS14660.
Subsystem: Unassigned

- H2O + Diphosphate -> H+ + 2 phosphate in the cytosol. Inorganic Diphosphatase (EC 3.6.1.1), encoded by WP_002360265.1 or CUI_RS16315.
Subsystem: Oxidative phosphorylation

- ATP + Lipoate <-> lipoyl-AMP(1-) + Diphosphate in the cytosol. RE1944 (EC 2.3.1.65), encoded by CUI_RS06620 or CUI_RS10110.
Subsystem: Lipoate metabolism

- H2O + Hypotaurine + NAD+ <-> H+ + NADH + Taurine in the cytosol. Hypotaurine:NAD+ Oxidoreductase, encoded by WP_002354732.1.
- L-arginine + Taurine <-> Ornithine + Taurocyamine in the cytosol. L-arginine:taurine amidinotransferase, encoded by CUI_RS13995.
Subsystem: Taurine and hypotaurine metabolism

- N-[(R)-pantothenoyl]-L-cysteinate + ATP <-> N-((R)-4-Phosphopantothenoyl)-L-cysteine + ADP + H+ in the cytosol. ATP:Pantothenate 4-Phosphotransferase (EC 2.7.1.33), encoded by CUI_RS15465.
Subsystem: CoA catabolism

- NAD+ + 5beta-cholestane-3alpha,7alpha,26-triol <-> H+ + NADH + 3alpha,7alpha-dihydroxy-5beta-cholestan-26-al in the cytosol. Alcohol Dehydrogenase Bile Acid Biosynthesis, encoded by CUI_RS14435 or WP_002357501.1 or WP_002365378.1 or CUI_RS16425 or WP_002391811.1.
Subsystem: Bile acid synthesis